Sec pathway in Temperatibacter marinus NBRC 110045

Genome GCF_031598375.1 (Alphaproteobacteria); 8 of 9 orthologous groups present.

- SecA, Preprotein translocase subunit SecA (COG0653): QGN29_RS02860 (WP_310799162.1, 936 aa)
- SecB, Preprotein translocase subunit SecB (COG1952): QGN29_RS04835 (WP_310799553.1, 179 aa)
- SecE, Preprotein translocase subunit SecE (COG0690): QGN29_RS00305 (WP_310798645.1, 66 aa)
- SecG, Protein translocase subunit SecG (COG1314): QGN29_RS12475 (WP_310798201.1, 109 aa)
- SecY, Preprotein translocase subunit SecY (COG0201): QGN29_RS00135 (WP_310798613.1, 448 aa)
- Srp, Signal recognition particle GTPase Srp/Ffh (COG0541): QGN29_RS09720 (WP_310797658.1, 453 aa)
- FtsY, Signal recognition particle GTPase FtsY (COG0552): QGN29_RS08175 (WP_310797363.1, 341 aa)
- YidC, Membrane protein insertase Oxa1/YidC/SpoIIIJ (COG0706): QGN29_RS06940 (WP_310799972.1, 579 aa)
Not found in this genome: Oxa1 (COG1422)
